Metabolism and regulation

Organism: Olea europaea
Source: Plant Reactome R-OEU-2744345; GO: metabolic process (GO:0008152)

Inferred computationally, by protein orthology, from the curated rice pathway; names of forms and residue numbers follow that pathway's proteins.

Contains the pathways:
- Generation of precursor metabolites and energy
- Amino acid metabolism
- Amine and polyamine biosynthesis
- Carbohydrate metabolism
- Cofactor biosyntheses
- Detoxification
- Hormone signaling, transport, and metabolism
- Secondary metabolism
- Fatty acid and lipid metabolism
- Inorganic nutrients metabolism
- Nucleotide metabolism
- Photorespiration

Genes (sub-pathways included) (1683): OE9A000047, OE9A000198, OE9A000298, OE9A000310, OE9A000392, OE9A000400, OE9A000423, OE9A000444, OE9A000461, OE9A000466, OE9A000684, OE9A000706, OE9A000744, OE9A000852, OE9A001130, OE9A001162, OE9A001212, OE9A001214, OE9A001367, OE9A001451, OE9A001628, OE9A001997, OE9A002002, OE9A002029, OE9A002083, OE9A002097, OE9A002141, OE9A002214, OE9A002260, OE9A002384, OE9A002492, OE9A002773, OE9A002793, OE9A002817, OE9A002845, OE9A002858, OE9A003017, OE9A003128, OE9A003210, OE9A003222, OE9A003487, OE9A003521, OE9A003565, OE9A003674, OE9A003717, OE9A003734, OE9A003744, OE9A003772, OE9A003889, OE9A004207, OE9A004414, OE9A004451, OE9A004460, OE9A004471, OE9A004573, OE9A004622, OE9A004748, OE9A004775, OE9A004844, OE9A004855, OE9A004877, OE9A005125, OE9A005189, OE9A005196, OE9A005205, OE9A005339, OE9A005445, OE9A005530, OE9A005578, OE9A005580, OE9A005614, OE9A005631, OE9A005638, OE9A005679, OE9A005720, OE9A005793, OE9A006252, OE9A006268, OE9A006270, OE9A006324, OE9A006337, OE9A006344, OE9A006366, OE9A006406, OE9A006412, OE9A006444, OE9A006448, OE9A006456, OE9A006497, OE9A006664, OE9A006769, OE9A006821, OE9A006928, OE9A006938, OE9A007212, OE9A007242, OE9A007461, OE9A007573, OE9A007590, OE9A007704, OE9A007745, OE9A007925, OE9A008019, OE9A008031, OE9A008089, OE9A008174, OE9A008186, OE9A008233, OE9A008356, OE9A008493, OE9A008556, OE9A008630, OE9A008641, OE9A008823, OE9A009041, OE9A009054, OE9A009255, OE9A009357, OE9A009378, OE9A009431, OE9A009483, OE9A009520, OE9A009560, OE9A009727, OE9A009764, OE9A009812, OE9A009814, OE9A009837, OE9A009881, OE9A009911, OE9A009947, OE9A009950, OE9A010025, OE9A010056, OE9A010091, OE9A010198, OE9A010220, OE9A010242, OE9A010440, OE9A010669, OE9A010777, OE9A010901, OE9A010980, OE9A011246, OE9A011576, OE9A011752, OE9A011758, OE9A011790, OE9A011870, OE9A011873, OE9A011982, OE9A012177, OE9A012318, OE9A012346, OE9A012368, OE9A012372, OE9A013150, OE9A013170, OE9A013220, OE9A013240, OE9A013267, OE9A013272, OE9A013278, OE9A013311, OE9A013322, OE9A013398, OE9A013411, OE9A013424, OE9A013476, OE9A013493, OE9A013609, OE9A013675, OE9A013744, OE9A013812, OE9A013947, OE9A013958, OE9A014026, OE9A014072, OE9A014096, OE9A014366, OE9A014405, OE9A014416, OE9A014464, OE9A014471, OE9A014510, OE9A014691, OE9A014973, OE9A014981, OE9A015030, OE9A015037, OE9A015141, OE9A015144, OE9A015146, OE9A015203, OE9A015225, OE9A015237, OE9A015338, OE9A015412, OE9A015493, OE9A015535, OE9A015595, OE9A015699, OE9A015705, OE9A015715, OE9A015734, OE9A015777, OE9A015830, OE9A015832, OE9A015836, OE9A015846, OE9A016004, OE9A016151, OE9A016289, OE9A016292, OE9A016305, OE9A016350, OE9A016382, OE9A016584, OE9A016716, OE9A016925, OE9A017003, OE9A017074, OE9A017121, OE9A017139, OE9A017145, OE9A017148, OE9A017275, OE9A017304, OE9A017332, OE9A017335, OE9A017451, OE9A017474, OE9A017511, OE9A017527, OE9A017598, OE9A017699, OE9A017709, OE9A017731, OE9A017996, OE9A018068, OE9A018071, OE9A018082, OE9A018092, OE9A018125, OE9A018232, OE9A018259, OE9A018366, OE9A018429, OE9A018699, OE9A018874, OE9A018920, OE9A019181, OE9A019200, OE9A019247, OE9A019326, OE9A019596, OE9A019668, OE9A019737, OE9A019845, OE9A019942, OE9A020144, OE9A020160, OE9A020245, OE9A020354, OE9A020355, OE9A020381, OE9A020392, OE9A020465, OE9A020531, OE9A020688, OE9A020877, OE9A020938, OE9A021172, OE9A021235, OE9A021346, OE9A021360, OE9A021442, OE9A021501, OE9A021582, OE9A021589, OE9A021660, OE9A021768, OE9A021769, OE9A021881, OE9A021886, OE9A021897, OE9A021977, OE9A022024, OE9A022075, OE9A022078, OE9A022116, OE9A022146, OE9A022370, OE9A022570, OE9A022601, OE9A022641, OE9A022673, OE9A022888, OE9A022977, OE9A023010, OE9A023131, OE9A023256, OE9A023326, OE9A023343, OE9A023478, OE9A023521, OE9A023729, OE9A023868, OE9A023999, OE9A024018, OE9A024135, OE9A024184, OE9A024187, OE9A024285, OE9A024320, OE9A024348, OE9A024475, OE9A024484, OE9A024624, OE9A024637, OE9A024788, OE9A024896, OE9A024907, OE9A024979, OE9A025027, OE9A025098, OE9A025127, OE9A025182, OE9A025225, OE9A025379, OE9A025381, OE9A025611, OE9A025619, OE9A025645, OE9A025653, OE9A025682, OE9A025724, OE9A025758, OE9A025953, OE9A026037, OE9A026054, OE9A026118, OE9A026155, OE9A026318, OE9A026383, OE9A026427, OE9A026456, OE9A026612, OE9A026684, OE9A026734, OE9A026759, OE9A026807, OE9A026809, OE9A026857, OE9A027058, OE9A027270, OE9A027453, OE9A027461, OE9A027487, OE9A027542, OE9A027683, OE9A027684, OE9A028130, OE9A028234, OE9A028236, OE9A028296, OE9A028502, OE9A028691, OE9A028707, OE9A028713, OE9A028748, OE9A028766, OE9A028982, OE9A029029, OE9A029065, OE9A029133, OE9A029229, OE9A029376, OE9A029483, OE9A029541, OE9A029615, OE9A029633, OE9A029668, OE9A029713, OE9A029720, OE9A029748, OE9A029840, OE9A029885, OE9A029970, OE9A030184, OE9A030529, OE9A030563, OE9A030595, OE9A030615, OE9A030713, OE9A030720, OE9A030845, OE9A030977, OE9A031090, OE9A031102, OE9A031108, OE9A031113, OE9A031384, OE9A031388, OE9A031636, OE9A031642, OE9A031683, OE9A031759, OE9A031778, OE9A031797, OE9A031805, OE9A032168, OE9A032180, OE9A032211, OE9A032228, OE9A032292, OE9A032408, OE9A032434, OE9A032653, OE9A032703, OE9A032784, OE9A032811, OE9A032830, OE9A032831, OE9A032959, OE9A032998, OE9A033111, OE9A033152, OE9A033268, OE9A033332, OE9A033363, OE9A033616, OE9A033646, OE9A033682, OE9A033757, OE9A033778, OE9A033850, OE9A033888, OE9A033907, OE9A033961, OE9A034493, OE9A034509, OE9A034571, OE9A034655, OE9A034672, OE9A034818, OE9A034851, OE9A034955, OE9A034968, OE9A035067, OE9A035160, OE9A035198, OE9A035212, OE9A035286, OE9A035343, OE9A035425, OE9A035436, OE9A035552, OE9A035615, OE9A035623, OE9A035650, OE9A035702, OE9A035720, OE9A035876, OE9A035893, OE9A035974, OE9A036196, OE9A036279, OE9A036288, OE9A036306, OE9A036332, OE9A036361, OE9A036480, OE9A036525, OE9A036596, OE9A036703, OE9A036747, OE9A036879, OE9A036926, OE9A037081, OE9A037097, OE9A037293, OE9A037584, OE9A037622, OE9A037677, OE9A037865, OE9A037871, OE9A037872, OE9A037893, OE9A037993, OE9A037995, OE9A038133, OE9A038167, OE9A038285, OE9A038360, OE9A038369, OE9A038374, OE9A038377, OE9A038446, OE9A038578, OE9A038586, OE9A038589, OE9A038727, OE9A038768, OE9A038816, OE9A038836, OE9A038920, OE9A038956, OE9A038967, OE9A038988, OE9A039061, OE9A039137, OE9A039139, OE9A039309, OE9A039335, OE9A039395, OE9A039421, OE9A039557, OE9A039614, OE9A039674, OE9A039844, OE9A039853, OE9A040048, OE9A040372, OE9A040519, OE9A040555, OE9A040607, OE9A040746, OE9A040753, OE9A040842, OE9A040961, OE9A040991, OE9A041062, OE9A041100, OE9A041104, OE9A041328, OE9A041360, OE9A041530, OE9A041790, OE9A041798, OE9A041842, OE9A041857, OE9A041989, OE9A041994, OE9A042099, OE9A042179, OE9A042190, OE9A042198, OE9A042243, OE9A042292, OE9A042293, OE9A042359, OE9A042373, OE9A042443, OE9A042452, OE9A042455, OE9A042457, OE9A042484, OE9A042612, OE9A042709, OE9A042731, OE9A042975, OE9A043218, OE9A043225, OE9A043283, OE9A043368, OE9A043586, OE9A043608, OE9A043711, OE9A043768, OE9A043834, OE9A043885, OE9A043912, OE9A044356, OE9A044367, OE9A044430, OE9A044624, OE9A044689, OE9A044770, OE9A044853, OE9A044869, OE9A044936, OE9A044974, OE9A045013, OE9A045184, OE9A045214, OE9A045258, OE9A045326, OE9A045456, OE9A045475, OE9A045677, OE9A045718, OE9A045774, OE9A045793, OE9A045866, OE9A045904, OE9A046022, OE9A046055, OE9A046073, OE9A046164, OE9A046259, OE9A046306, OE9A046309, OE9A046341, OE9A046382, OE9A046460, OE9A046675, OE9A046725, OE9A046784, OE9A046799, OE9A046835, OE9A046937, OE9A047012, OE9A047024, OE9A047028, OE9A047030, OE9A047064, OE9A047073, OE9A047128, OE9A047153, OE9A047274, OE9A047418, OE9A047471, OE9A047560, OE9A047596, OE9A047603, OE9A047647, OE9A047663, OE9A047709, OE9A047807, OE9A047808, OE9A047839, OE9A047843, OE9A047852, OE9A048000, OE9A048046, OE9A048064, OE9A048079, OE9A048093, OE9A048160, OE9A048352, OE9A048457, OE9A048474, OE9A048510, OE9A048764, OE9A048795, OE9A048803, OE9A048980, OE9A049379, OE9A049403, OE9A049461, OE9A049511, OE9A049525, OE9A049778, OE9A049795, OE9A049837, OE9A049944, OE9A050129, OE9A050236, OE9A050258, OE9A050266, OE9A050342, OE9A050488, OE9A050578, OE9A050652, OE9A050816, OE9A050946, OE9A050954, OE9A051002, OE9A051074, OE9A051077, OE9A051116, OE9A051130, OE9A051290, OE9A051406, OE9A051423, OE9A051425, OE9A051536, OE9A051682, OE9A051712, OE9A051952, OE9A051995, OE9A052127, OE9A052171, OE9A052179, OE9A052191, OE9A052262, OE9A052403, OE9A052730, OE9A052764, OE9A052789, OE9A052859, OE9A052906, OE9A052984, OE9A053003, OE9A053013, OE9A053023, OE9A053059, OE9A053074, OE9A053115, OE9A053190, OE9A053216, OE9A053255, OE9A053297, OE9A053324, OE9A053420, OE9A053514, OE9A053558, OE9A053629, OE9A053645, OE9A053678, OE9A053686, OE9A053687, OE9A053707, OE9A053718, OE9A053871, OE9A053940, OE9A053991, OE9A054001, OE9A054011, OE9A054156, OE9A054177, OE9A054185, OE9A054345, OE9A054379, OE9A054405, OE9A054435, OE9A054479, OE9A054510, OE9A054533, OE9A054582, OE9A054651, OE9A054752, OE9A054770, OE9A054784, OE9A054788, OE9A054862, OE9A054886, OE9A054983, OE9A054998, OE9A055042, OE9A055073, OE9A055102, OE9A055168, OE9A055176, OE9A055249, OE9A055273, OE9A055414, OE9A055484, OE9A055675, OE9A055687, OE9A055693, OE9A055796, OE9A056008, OE9A056022, OE9A056033, OE9A056306, OE9A056314, OE9A056355, OE9A056370, OE9A056434, OE9A056569, OE9A056606, OE9A056625, OE9A056727, OE9A056792, OE9A056817, OE9A056968, OE9A056970, OE9A056993, OE9A057061, OE9A057108, OE9A057265, OE9A057343, OE9A057371, OE9A057386, OE9A057587, OE9A057685, OE9A057813, OE9A057888, OE9A057900, OE9A057947, OE9A058029, OE9A058085, OE9A058092, OE9A058116, OE9A058150, OE9A058161, OE9A058229, OE9A058275, OE9A058305, OE9A058366, OE9A058419, OE9A058516, OE9A058572, OE9A058733, OE9A058833, OE9A058969, OE9A058988, OE9A059014, OE9A059022, OE9A059358, OE9A059363, OE9A059382, OE9A059384, OE9A059438, OE9A059462, OE9A059760, OE9A060154, OE9A060256, OE9A060310, OE9A060402, OE9A060413, OE9A060430, OE9A060457, OE9A060632, OE9A060754, OE9A060839, OE9A060863, OE9A060891, OE9A060988, OE9A061003, OE9A061108, OE9A061141, OE9A061236, OE9A061251, OE9A061385, OE9A061389, OE9A061516, OE9A061659, OE9A061794, OE9A061917, OE9A061933, OE9A061946, OE9A062000, OE9A062084, OE9A062096, OE9A062117, OE9A062146, OE9A062236, OE9A062265, OE9A062295, OE9A062307, OE9A062315, OE9A062408, OE9A062425, OE9A062508, OE9A062551, OE9A062617, OE9A062740, OE9A062743, OE9A062775, OE9A062902, OE9A062911, OE9A062995, OE9A063014, OE9A063117, OE9A063265, OE9A063370, OE9A063407, OE9A063529, OE9A063555, OE9A063615, OE9A063625, OE9A063632, OE9A063644, OE9A063723, OE9A063911, OE9A063920, OE9A063949, OE9A064019, OE9A064044, OE9A064057, OE9A064273, OE9A064343, OE9A064386, OE9A064462, OE9A064541, OE9A064584, OE9A064658, OE9A064668, OE9A064724, OE9A064779, OE9A064812, OE9A064819, OE9A064881, OE9A064941, OE9A064961, OE9A064968, OE9A065030, OE9A065104, OE9A065170, OE9A065230, OE9A065287, OE9A065294, OE9A065337, OE9A065392, OE9A065518, OE9A065592, OE9A065615, OE9A065692, OE9A065720, OE9A065860, OE9A065861, OE9A065867, OE9A065888, OE9A065981, OE9A066028, OE9A066037, OE9A066083, OE9A066121, OE9A066138, OE9A066147, OE9A066231, OE9A066318, OE9A066354, OE9A066366, OE9A066454, OE9A066468, OE9A066527, OE9A066637, OE9A066792, OE9A066825, OE9A066846, OE9A066934, OE9A066940, OE9A067021, OE9A067034, OE9A067057, OE9A067061, OE9A067079, OE9A067090, OE9A067095, OE9A067159, OE9A067240, OE9A067253, OE9A067254, OE9A067267, OE9A067271, OE9A067309, OE9A067412, OE9A067572, OE9A067574, OE9A067618, OE9A067797, OE9A068196, OE9A068337, OE9A068362, OE9A068495, OE9A068545, OE9A068558, OE9A068581, OE9A068606, OE9A068705, OE9A068806, OE9A068855, OE9A068931, OE9A068952, OE9A068990, OE9A068998, OE9A069078, OE9A069176, OE9A069374, OE9A069431, OE9A069456, OE9A069565, OE9A069622, OE9A069627, OE9A069731, OE9A069737, OE9A069840, OE9A069952, OE9A070142, OE9A070230, OE9A070255, OE9A070349, OE9A070403, OE9A070495, OE9A070555, OE9A070593, OE9A070646, OE9A070816, OE9A070823, OE9A070993, OE9A071024, OE9A071091, OE9A071144, OE9A071210, OE9A071301, OE9A071416, OE9A071448, OE9A071451, OE9A071455, OE9A071510, OE9A071539, OE9A071563, OE9A071579, OE9A071665, OE9A071693, OE9A071787, OE9A071825, OE9A071879, OE9A071967, OE9A072049, OE9A072051, OE9A072071, OE9A072181, OE9A072264, OE9A072315, OE9A072322, OE9A072576, OE9A072645, OE9A072772, OE9A072866, OE9A072894, OE9A072967, OE9A072972, OE9A073027, OE9A073062, OE9A073274, OE9A073281, OE9A073315, OE9A073319, OE9A073377, OE9A073451, OE9A073464, OE9A073491, OE9A073529, OE9A073550, OE9A073591, OE9A073601, OE9A073704, OE9A073831, OE9A073867, OE9A074005, OE9A074023, OE9A074087, OE9A074135, OE9A074262, OE9A074266, OE9A074395, OE9A074414, OE9A074420, OE9A074487, OE9A074489, OE9A074494, OE9A074514, OE9A074541, OE9A074712, OE9A074781, OE9A074790, OE9A074925, OE9A074954, OE9A074971, OE9A075103, OE9A075175, OE9A075220, OE9A075362, OE9A075465, OE9A075552, OE9A075650, OE9A075663, OE9A075688, OE9A075729, OE9A075753, OE9A075849, OE9A076013, OE9A076182, OE9A076388, OE9A076418, OE9A076443, OE9A076525, OE9A076547, OE9A076676, OE9A076685, OE9A076845, OE9A077035, OE9A077158, OE9A077431, OE9A077444, OE9A077467, OE9A077607, OE9A077716, OE9A077762, OE9A077836, OE9A077929, OE9A078080, OE9A078314, OE9A078556, OE9A078624, OE9A078633, OE9A078640, OE9A078645, OE9A078756, OE9A078915, OE9A079070, OE9A079076, OE9A079289, OE9A079435, OE9A079543, OE9A079544, OE9A079749, OE9A079788, OE9A079826, OE9A079860, OE9A079883, OE9A079975, OE9A080031, OE9A080099, OE9A080244, OE9A080349, OE9A080356, OE9A080385, OE9A080487, OE9A080520, OE9A080576, OE9A080609, OE9A080633, OE9A080640, OE9A080668, OE9A080671, OE9A080904, OE9A080911, OE9A081102, OE9A081156, OE9A081201, OE9A081260, OE9A081414, OE9A081619, OE9A081627, OE9A081698, OE9A081712, OE9A081758, OE9A081811, OE9A081905, OE9A081994, OE9A082178, OE9A082243, OE9A082338, OE9A082350, OE9A082362, OE9A082373, OE9A082439, OE9A082511, OE9A082544, OE9A082726, OE9A082796, OE9A082958, OE9A082981, OE9A083015, OE9A083078, OE9A083103, OE9A083119, OE9A083239, OE9A083277, OE9A083387, OE9A083411, OE9A083413, OE9A083489, OE9A083571, OE9A083632, OE9A083660, OE9A083696, OE9A083712, OE9A083796, OE9A083901, OE9A083914, OE9A084035, OE9A084077, OE9A084150, OE9A084201, OE9A084252, OE9A084260, OE9A084430, OE9A084516, OE9A084570, OE9A084575, OE9A084647, OE9A084703, OE9A084714, OE9A084877, OE9A084911, OE9A084914, OE9A085103, OE9A085192, OE9A085232, OE9A085290, OE9A085478, OE9A085612, OE9A085750, OE9A085856, OE9A085906, OE9A086200, OE9A086410, OE9A086509, OE9A086522, OE9A086598, OE9A086604, OE9A086934, OE9A086980, OE9A087203, OE9A087380, OE9A087451, OE9A087459, OE9A087622, OE9A087735, OE9A087756, OE9A087803, OE9A087911, OE9A087937, OE9A088071, OE9A088138, OE9A088179, OE9A088285, OE9A088450, OE9A088567, OE9A088622, OE9A088644, OE9A088652, OE9A088672, OE9A088701, OE9A088768, OE9A088989, OE9A089042, OE9A089153, OE9A089248, OE9A089410, OE9A089473, OE9A089535, OE9A089540, OE9A089637, OE9A089708, OE9A089797, OE9A089865, OE9A089872, OE9A089876, OE9A089968, OE9A090242, OE9A090244, OE9A090267, OE9A090290, OE9A090321, OE9A090345, OE9A090385, OE9A090436, OE9A090489, OE9A090510, OE9A090537, OE9A090565, OE9A090597, OE9A090615, OE9A090678, OE9A090722, OE9A090902, OE9A090931, OE9A091126, OE9A091184, OE9A091256, OE9A091299, OE9A091370, OE9A091467, OE9A091592, OE9A091621, OE9A091703, OE9A091757, OE9A091818, OE9A091862, OE9A091885, OE9A091888, OE9A091953, OE9A091956, OE9A091963, OE9A092118, OE9A092144, OE9A092177, OE9A092221, OE9A092295, OE9A092404, OE9A092498, OE9A092698, OE9A092719, OE9A092814, OE9A092884, OE9A092914, OE9A093015, OE9A093263, OE9A093286, OE9A093289, OE9A093292, OE9A093379, OE9A093409, OE9A093486, OE9A093520, OE9A093587, OE9A093646, OE9A093699, OE9A093705, OE9A093816, OE9A093842, OE9A093852, OE9A093873, OE9A093884, OE9A093893, OE9A094054, OE9A094055, OE9A094057, OE9A094143, OE9A094159, OE9A094428, OE9A094589, OE9A094624, OE9A094741, OE9A094833, OE9A094847, OE9A095147, OE9A095195, OE9A095305, OE9A095348, OE9A095610, OE9A095705, OE9A095735, OE9A095819, OE9A095850, OE9A095945, OE9A095974, OE9A095994, OE9A096019, OE9A096110, OE9A096139, OE9A096464, OE9A096521, OE9A096607, OE9A096618, OE9A096750, OE9A096781, OE9A097118, OE9A097203, OE9A097224, OE9A097405, OE9A097517, OE9A097625, OE9A097631, OE9A097667, OE9A097669, OE9A097766, OE9A097812, OE9A098042, OE9A098226, OE9A098274, OE9A098341, OE9A098399, OE9A098403, OE9A098420, OE9A098436, OE9A098528, OE9A098568, OE9A098752, OE9A098796, OE9A098837, OE9A098846, OE9A098900, OE9A099015, OE9A099019, OE9A099068, OE9A099148, OE9A099194, OE9A099218, OE9A099286, OE9A099464, OE9A099552, OE9A099568, OE9A099609, OE9A099774, OE9A099870, OE9A100027, OE9A100108, OE9A100166, OE9A100168, OE9A100223, OE9A100299, OE9A100363, OE9A100368, OE9A100422, OE9A100449, OE9A100523, OE9A100547, OE9A100623, OE9A100730, OE9A100743, OE9A100805, OE9A100866, OE9A101037, OE9A101039, OE9A101179, OE9A101202, OE9A101214, OE9A101238, OE9A101458, OE9A101602, OE9A101614, OE9A101640, OE9A101649, OE9A101795, OE9A101800, OE9A101835, OE9A101849, OE9A101945, OE9A102091, OE9A102099, OE9A102113, OE9A102251, OE9A102547, OE9A102646, OE9A102751, OE9A102848, OE9A102910, OE9A102913, OE9A102988, OE9A103097, OE9A103107, OE9A103131, OE9A103279, OE9A103316, OE9A103399, OE9A103495, OE9A103523, OE9A103535, OE9A103549, OE9A103554, OE9A103694, OE9A103711, OE9A103713, OE9A103748, OE9A103759, OE9A103918, OE9A103938, OE9A103988, OE9A104001, OE9A104091, OE9A104130, OE9A104140, OE9A104180, OE9A104192, OE9A104193, OE9A104228, OE9A104252, OE9A104265, OE9A104326, OE9A104392, OE9A104449, OE9A104640, OE9A104815, OE9A104876, OE9A104986, OE9A105013, OE9A105087, OE9A105147, OE9A105163, OE9A105218, OE9A105276, OE9A105369, OE9A105406, OE9A105504, OE9A105564, OE9A105629, OE9A105640, OE9A105667, OE9A105680, OE9A105726, OE9A106041, OE9A106063, OE9A106086, OE9A106147, OE9A106220, OE9A106221, OE9A106238, OE9A106255, OE9A106256, OE9A106291, OE9A106308, OE9A106316, OE9A106518, OE9A106527, OE9A106574, OE9A106589, OE9A106640, OE9A106657, OE9A106829, OE9A106899, OE9A106967, OE9A106978, OE9A107013, OE9A107041, OE9A107099, OE9A107150, OE9A107218, OE9A107329, OE9A107377, OE9A107402, OE9A107426, OE9A107430, OE9A107524, OE9A107626, OE9A107681, OE9A107774, OE9A108004, OE9A108250, OE9A108287, OE9A108364, OE9A108390, OE9A108408, OE9A108452, OE9A108596, OE9A108710, OE9A108715, OE9A108755, OE9A108859, OE9A109193, OE9A109299, OE9A109338, OE9A109358, OE9A109422, OE9A109437, OE9A109497, OE9A109504, OE9A109513, OE9A109756, OE9A109763, OE9A109782, OE9A109868, OE9A109906, OE9A109910, OE9A109928, OE9A109977, OE9A110011, OE9A110023, OE9A110026, OE9A110180, OE9A110251, OE9A110290, OE9A110300, OE9A110313, OE9A110375, OE9A110455, OE9A110501, OE9A110652, OE9A110858, OE9A110923, OE9A110924, OE9A111035, OE9A111053, OE9A111594, OE9A111623, OE9A111632, OE9A111823, OE9A112060, OE9A112067, OE9A112191, OE9A112239, OE9A112258, OE9A112276, OE9A112279, OE9A112366, OE9A112426, OE9A112510, OE9A112556, OE9A112589, OE9A112705, OE9A112762, OE9A113101, OE9A113115, OE9A113148, OE9A113233, OE9A113329, OE9A113391, OE9A113393, OE9A113416, OE9A113468, OE9A113560, OE9A113573, OE9A113613, OE9A113690, OE9A113835, OE9A113924, OE9A113980, OE9A114050, OE9A114163, OE9A114407, OE9A114448, OE9A114538, OE9A114559, OE9A114577, OE9A114686, OE9A114757, OE9A114763, OE9A114786, OE9A114813, OE9A114902, OE9A115019, OE9A115039, OE9A115136, OE9A115272, OE9A115428, OE9A115606, OE9A115672, OE9A115850, OE9A115914, OE9A116067, OE9A116249, OE9A116262, OE9A116349, OE9A116376, OE9A116398, OE9A116462, OE9A116538, OE9A116545, OE9A116552, OE9A116632, OE9A116643, OE9A116663, OE9A116754, OE9A116929, OE9A117010, OE9A117015, OE9A117170, OE9A117336, OE9A117492, OE9A117561, OE9A117578, OE9A117631, OE9A117717, OE9A117724, OE9A117862, OE9A117995, OE9A118038, OE9A118076, OE9A118109, OE9A118246, OE9A118448, OE9A118548, OE9A118727, OE9A118739, OE9A118750, OE9A118781, OE9A118889, OE9A118922, OE9A118993, OE9A119131, OE9A119218, OE9A119259, OE9A119268, OE9A119531, OE9A119626, OE9A119633, OE9A119681, OE9A119755, OE9A119765, OE9A119872, OE9A119878, OE9A119889, OE9A120060, OE9A120113, OE9A120292, OE9A120334, OE9A120729, OE9A120854, OE9A120949, OE9A120958, OE9A121027, OE9A121126, OE9A121290, OE9A121385, OE9A121396, OE9A121415, OE9A121428, OE9A121566, OE9A121574, OE9A121576, OE9A121578, OE9A121597, OE9A121706, OE9A121757, OE9A121786
Oryza sativa Japonica Group genes: RBOHE, RBOHF